Malonyl-CoA biosynthesis in Deefgea piscis

Class: Lipid metabolism. Proteins placed by automatic annotation (unreviewed entries).

Sub-pathway: malonyl-CoA from acetyl-CoA
Step 1 of 1: biotin carboxylase (EC 6.3.4.14). Genes: accC (HQN60_09620, A0A6M8SNY6)
  N(6)-biotinyl-L-lysyl-[protein] + hydrogencarbonate + ATP = N(6)-carboxybiotinyl-L-lysyl-[protein] + ADP + phosphate + H(+) [RHEA:13501]
Step 1 of 1: acetyl-CoA carboxytransferase (EC 2.1.3.15). Genes: accA (HQN60_15380, A0A6M8STH3), accD (HQN60_12235, A0A6M8SXT9)
  N(6)-carboxybiotinyl-L-lysyl-[protein] + acetyl-CoA = N(6)-biotinyl-L-lysyl-[protein] + malonyl-CoA [RHEA:54728]
